One subsystem of EMBL GEMs Micromonospora carbonacea DSM 43168, a genome-scale metabolic model of Micromonospora carbonacea DSM 43168: 7 reactions and 11 genes.
The model file names no subsystems; reactions are grouped by the subsystem or pathway that their identifiers have in BiGG, VMH, KEGG or MetaCyc, so a group may be only a fragment of its pathway.

1. Alanine racemase, EC 5.1.1.1
   L-Alanine <-> D-Alanine  (cytosol)
   Genes: WP_074472561.1

2. D-Amino acid dehydrogenase, EC 1.4.99.1
   D-Alanine + FAD + H2O -> FADH2 + Ammonium + Pyruvate  (cytosol)
   Genes: WP_074476219.1

3. L-asparaginase, EC 3.5.1.38
   L-Asparagine + H2O -> L-Aspartate + Ammonium  (periplasm)
   Genes: WP_083302844.1

4. L-asparaginase, EC 3.5.1.38
   L-Asparagine + H2O -> L-Aspartate + Ammonium  (cytosol)
   Genes: WP_083302844.1

5. Asparagine synthase (glutamine-hydrolysing), EC 6.3.5.4
   L-Aspartate + ATP + L-Glutamine + H2O -> AMP + L-Asparagine + L-Glutamate + H+ + Diphosphate  (cytosol)
   Genes: WP_074474510.1 or WP_074475321.1 or WP_074476643.1 or WP_074477260.1

6. Aspartate transaminase, EC 2.6.1.1
   2-Oxoglutarate + L-Aspartate <-> L-Glutamate + Oxaloacetate  (cytosol)
   Genes: WP_074474431.1 or WP_074479031.1 or WP_083302445.1

7. L-aspartate oxidase, EC 1.4.3.2
   L-Aspartate + H2O + O2 -> Hydrogen peroxide + Ammonium + Oxaloacetate  (cytosol)
   Genes: WP_074472287.1

Subsystem: Alanine and Aspartate Metabolism